Pyridoxal 5'-phosphate biosynthesis in Bifidobacterium minimum

Class: Cofactor biosynthesis. Proteins placed by automatic annotation (unreviewed entries).

Member: pyridoxal 5'-phosphate synthase (glutamine hydrolyzing) (EC 4.3.3.6). Genes: pdxS (BMIN_1298, A0A087BSN3)
  aldehydo-D-ribose 5-phosphate + D-glyceraldehyde 3-phosphate + L-glutamine = pyridoxal 5'-phosphate + L-glutamate + phosphate + 3 H2O + H(+) [RHEA:31507]
Member: pyridoxal 5'-phosphate synthase (glutamine hydrolyzing) (EC 4.3.3.6); glutaminase (EC 3.5.1.2). Genes: pdxT (BMIN_1297, A0A087BSN2)
  aldehydo-D-ribose 5-phosphate + D-glyceraldehyde 3-phosphate + L-glutamine = pyridoxal 5'-phosphate + L-glutamate + phosphate + 3 H2O + H(+) [RHEA:31507]
  L-glutamine + H2O = L-glutamate + NH4(+) [RHEA:15889]
